Organism: Cucumis sativus
Source: MapMan bin assignment (MapMan store resource 536)

Thymidine kinase (3):
csav3_6g009390, csav3_1g017040, csav3_ung053440

Multisubstrate deoxyribonucleoside kinase (1):
csav3_5g040400

Thymidylate kinase (1):
csav3_4g001780

Nucleoside diphosphate kinase (3):
csav3_1g009350, csav3_4g006620, csav3_3g007170

MapMan bin: Nucleotide metabolism > deoxynucleotides > salvage pathway
Identifier: 6.3.2
Parent bin: Nucleotide metabolism > deoxynucleotides
Child terms with annotated genes: Nucleotide metabolism > deoxynucleotides > salvage pathway > thymidine kinase (TK1) (3); Nucleotide metabolism > deoxynucleotides > salvage pathway > multisubstrate deoxyribonucleoside kinase (TK2) (1); Nucleotide metabolism > deoxynucleotides > salvage pathway > thymidylate kinase (1); Nucleotide metabolism > deoxynucleotides > salvage pathway > nucleoside diphosphate kinase (3)
